A KEGG organism pathway
Organism: Anaerostipes hadrus (Prokaryotes > Bacteria > Clostridia > Anaerostipes)
Projected from a reference pathway through KEGG orthologs, so not all of it need apply to this organism.

[Reactions]
L-Glutamate <=> Ammonia + 2-Oxoglutarate. L-Glutamate + NADP+ + H2O <=> 2-Oxoglutarate + Ammonia + NADPH + H+ (R00248, EC 1.4.1.13, 1.4.1.4). Catalysed by glutamate dehydrogenase (NADP+): CL2_01740; glutamate synthase (NADPH) large chain: CL2_31000; glutamate synthase (NADPH) small chain: CL2_08850, CL2_31010.
L-Glutamine + 2-Oxoglutarate => L-Glutamate. 2 L-Glutamate + NADP+ <=> L-Glutamine + 2-Oxoglutarate + NADPH + H+ (R00114, EC 1.4.1.13). Catalysed by glutamate synthase (NADPH) large chain: CL2_31000; glutamate synthase (NADPH) small chain: CL2_08850, CL2_31010.
L-Glutamate => L-Glutamine. ATP + L-Glutamate + Ammonia <=> ADP + Orthophosphate + L-Glutamine (R00253, EC 6.3.1.2). Catalysed by glutamine synthetase: CL2_09730, CL2_17150.
L-Glutamine => Ammonia + L-Glutamate. L-Glutamine + H2O <=> L-Glutamate + Ammonia (R00256, EC 6.3.5.5). Catalysed by carbamoyl-phosphate synthase large subunit: CL2_09720, CL2_20060; carbamoyl-phosphate synthase small subunit: CL2_09710.
L-Glutamine => Carbamoyl phosphate. 2 ATP + L-Glutamine + HCO3- + H2O <=> 2 ADP + Orthophosphate + L-Glutamate + Carbamoyl phosphate (R00575, EC 6.3.5.5). Catalysed by carbamoyl-phosphate synthase large subunit: CL2_09720, CL2_20060; carbamoyl-phosphate synthase small subunit: CL2_09710.
L-Glutamine => D-Glucosamine 6-phosphate. L-Glutamine + D-Fructose 6-phosphate <=> L-Glutamate + D-Glucosamine 6-phosphate (R00768, EC 2.6.1.16). Catalysed by glutamine---fructose-6-phosphate transaminase (isomerizing): CL2_10100.
L-Glutamine => 5-Phosphoribosylamine. 5-Phosphoribosylamine + Diphosphate + L-Glutamate <=> L-Glutamine + 5-Phospho-alpha-D-ribose 1-diphosphate + H2O (R01072, EC 2.4.2.14). Catalysed by amidophosphoribosyltransferase: CL2_27320.
L-Alanine <=> Pyruvate. L-Alanine + 2-Oxoglutarate <=> Pyruvate + L-Glutamate (R00258, EC 2.6.1.2). Catalysed by alanine-synthesizing transaminase: CL2_25400.
L-Aspartate <=> Oxaloacetate. L-Aspartate + 2-Oxoglutarate <=> Oxaloacetate + L-Glutamate (R00355, EC 2.6.1.1). Catalysed by aspartate aminotransferase: CL2_25750.
L-Aspartate => Oxaloacetate. L-Aspartate + H2O + Oxygen <=> Oxaloacetate + Ammonia + Hydrogen peroxide (R00357, EC 1.4.3.16). Catalysed by L-aspartate oxidase: CL2_05760.
L-Aspartate => Fumarate. L-Aspartate <=> Fumarate + Ammonia (R00490, EC 4.3.1.1). Catalysed by aspartate ammonia-lyase: CL2_08520.
L-Aspartate <=> L-Asparagine. ATP + L-Aspartate + L-Glutamine + H2O <=> AMP + Diphosphate + L-Asparagine + L-Glutamate (R00578, EC 6.3.5.4). Catalysed by asparagine synthase (glutamine-hydrolysing): CL2_09650.
L-Aspartate => N-Carbamoyl-L-aspartate. Carbamoyl phosphate + L-Aspartate <=> Orthophosphate + N-Carbamoyl-L-aspartate (R01397, EC 2.1.3.2). Catalysed by aspartate carbamoyltransferase catalytic subunit: CL2_13890; aspartate carbamoyltransferase regulatory subunit: CL2_13900.
L-Aspartate => N-(L-Arginino)succinate. ATP + L-Citrulline + L-Aspartate <=> AMP + Diphosphate + N-(L-Arginino)succinate (R01954, EC 6.3.4.5). Catalysed by argininosuccinate synthase: CL2_03950.
N-(L-Arginino)succinate => Fumarate. N-(L-Arginino)succinate <=> Fumarate + L-Arginine (R01086, EC 4.3.2.1). Catalysed by argininosuccinate lyase: CL2_04000.

[Compounds on the reference map, across all species]
Ammonia; Pyruvate; L-Glutamate; 2-Oxoglutarate; Oxaloacetate; L-Alanine; Succinate; L-Aspartate; L-Glutamine; Fumarate; L-Asparagine; Citrate; Carbamoyl phosphate; Succinate semialdehyde; 4-Aminobutanoate; D-Glucosamine 6-phosphate; D-Aspartate; N-Carbamoyl-L-aspartate; 2-Oxoglutaramate; N-Acetyl-L-aspartate; 2-Oxosuccinamate; 5-Phosphoribosylamine; N-(L-Arginino)succinate; N6-(1,2-Dicarboxyethyl)-AMP; (S)-1-Pyrroline-5-carboxylate; N-Acetylaspartylglutamate; beta-Citryl-L-glutamate; N-Acetylaspartylglutamylglutamate

Name of this pathway: Alanine, aspartate and glutamate metabolism - Anaerostipes hadrus
KEGG pathway bprl00250
Class: Metabolism > Amino acid metabolism

[Related pathways]
Glycolysis / Gluconeogenesis; Citrate cycle (TCA cycle); Arginine biosynthesis; Purine metabolism; Pyrimidine metabolism; Glycine, serine and threonine metabolism; Monobactam biosynthesis; Lysine biosynthesis; Arginine and proline metabolism; Histidine metabolism; beta-Alanine metabolism; D-Amino acid metabolism; Glutathione metabolism; Amino sugar and nucleotide sugar metabolism; Pyruvate metabolism; Glyoxylate and dicarboxylate metabolism; Butanoate metabolism; C5-Branched dibasic acid metabolism; Nicotinate and nicotinamide metabolism; Pantothenate and CoA biosynthesis; Porphyrin metabolism; Nitrogen metabolism
